Organism: Acinetobacter defluvii. Proteins placed by automatic annotation (unreviewed entries).

Sub-pathway: dimethylallyl diphosphate from (2E)-4-hydroxy-3-methylbutenyl diphosphate
Step 1 of 1: 4-hydroxy-3-methylbut-2-enyl diphosphate reductase (EC 1.17.7.4). Genes: ispH (DJ533_17305, A0A2S2FGW3)
  dimethylallyl diphosphate + 2 oxidized [2Fe-2S]-[ferredoxin] + H2O = (2E)-4-hydroxy-3-methylbut-2-enyl diphosphate + 2 reduced [2Fe-2S]-[ferredoxin] + 2 H(+) [RHEA:24825]
  isopentenyl diphosphate + 2 oxidized [2Fe-2S]-[ferredoxin] + H2O = (2E)-4-hydroxy-3-methylbut-2-enyl diphosphate + 2 reduced [2Fe-2S]-[ferredoxin] + 2 H(+) [RHEA:24488]

Pathway: dimethylallyl diphosphate biosynthesis (isoprenoid biosynthesis) in Acinetobacter defluvii.
